Chromatin organisation > nucleosome remodeling > CHD chromatin remodeling activities > CHD1-type chromatin remodeling factor (CHR5)
Glycine max, MapMan bin assignment (MapMan store resource 533)

Identifier: 12.4.7.1
Parent bin: Chromatin organisation > nucleosome remodeling > CHD chromatin remodeling activities

Genes assigned to this bin (2):
- LOC100792398 (protein CHROMATIN REMODELING 5)
- LOC100808039 (protein CHROMATIN REMODELING 5)
